A KEGG organism pathway
Organism: Microlunatus sp. Gsoil 973 (Prokaryotes > Bacteria > Actinomycetota > Microlunatus)
The steps and any description are KEGG's general ones. This genome's genes are matched to them by orthology.

Interactions and regulation (reference wiring, genes placed by orthology)
- Key: -> activation, -| inhibition, => induced expression, =| repressed expression, --- binding, -+- dissociation, ..> indirect effect, -/- lost interaction, ... state change.
- GJV80_05455 [MMAB] -> Cob(II)alamin (binding/association)
- Cobamide coenzyme --- meaB

Genes
- GJV80_05455: cob(I)yrinic acid a,c-diamide adenosyltransferase [K00798; EC 2.5.1.17]
- meaB (GJV80_05520): methylmalonyl Co-A mutase-associated GTPase MeaB [K07588; EC 3.6.5.-]
- metH (GJV80_07715): methionine synthase [K00548; EC 2.1.1.13]

This pathway is Cobalamin transport and metabolism - Microlunatus sp. Gsoil 973.
KEGG pathway micg04980
Class: Organismal Systems > Digestive system
